FMN biosynthesis in Pelagovum pacificum

Class: Cofactor biosynthesis. Proteins placed by automatic annotation (unreviewed entries).

Sub-pathway: FMN from riboflavin (ATP route)
Step 1 of 1: riboflavin kinase (EC 2.7.1.26); FAD synthase (EC 2.7.7.2). Genes: FHY64_10015 (A0A5C5GHV3)
  riboflavin + ATP = FMN + ADP + H(+) [RHEA:14357]
  FMN + ATP + H(+) = FAD + diphosphate [RHEA:17237]
